RNA processing > pre-mRNA splicing > spliceosome assembly and disassembly > RNA helicase activities > RNA helicase (Prp16)
Punica granatum, MapMan bin assignment (PLAZA 5.0)

Identifier: 16.2.7.1.6
Parent bin: RNA processing > pre-mRNA splicing > spliceosome assembly and disassembly > RNA helicase activities

Genes assigned to this bin (2):
- PGR044G0800
- PGR119G0528
